A KEGG organism pathway
Organism: Nostoc sp. CENA543 (Prokaryotes > Bacteria > Cyanobacteriota > Nostoc)
Genes are placed on KEGG's reference pathway by orthology. The organism may not use every step.

Reaction sequence 1:
1. D-Glucose 1-phosphate => dTDP-glucose. dTTP + D-Glucose 1-phosphate <=> Diphosphate + dTDP-glucose (R02328, EC 2.7.7.24). Catalysed by glucose-1-phosphate thymidylyltransferase: rfbA (CLI64_19945).
2. dTDP-glucose => dTDP-4-oxo-6-deoxy-D-glucose. dTDP-glucose <=> dTDP-4-oxo-6-deoxy-D-glucose + H2O (R06513, EC 4.2.1.46). Catalysed by dTDP-glucose 4,6-dehydratase: rfbB (CLI64_19940).
3. dTDP-4-oxo-6-deoxy-D-glucose <=> dTDP-4-dehydro-beta-L-rhamnose (R06514, EC 5.1.3.13). Catalysed by dTDP-4-dehydrorhamnose 3,5-epimerase: rfbC (CLI64_14970).
4. dTDP-4-dehydro-beta-L-rhamnose => dTDP-L-rhamnose. dTDP-L-rhamnose + NADP+ <=> dTDP-4-dehydro-beta-L-rhamnose + NADPH + H+ (R02777, EC 1.1.1.133). Catalysed by dTDP-4-dehydrorhamnose reductase: CLI64_18075, CLI64_13560.

Compounds on the reference map, across all species:
D-Glucose 1-phosphate; dTDP-4-dehydro-beta-L-rhamnose; dTDP-glucose; dTDP-6-deoxy-beta-L-talose; dTDP-L-rhamnose; dTDP-4-amino-4,6-dideoxy-D-glucose; dTDP-D-glucuronate; dTDP-3,4-dioxo-2,6-dideoxy-D-glucose; dTDP-D-fucose; dTDP-4-dimethylamino-4,6-dideoxy-5-C-methyl-D-allose; dTDP-4-oxo-5-C-methyl-L-rhamnose; dTDP-4-amino-4,6-dideoxy-5-C-methyl-D-allose; dTDP-4-oxo-6-deoxy-D-glucose; dTDP-3-oxo-6-deoxy-D-glucose; dTDP-3-oxo-4,6-dideoxy-D-glucose; dTDP-3-amino-3,4,6-trideoxy-D-glucose; dTDP-D-desosamine; dTDP-6-deoxy-D-allose; dTDP-3-methyl-4-oxo-2,6-dideoxy-L-allose; dTDP-L-mycarose; Maltol; dTDP-L-megosamine; dTDP-L-olivose; dTDP-L-oleandrose; dTDP-4-oxo-2,6-dideoxy-D-glucose; dTDP-3-amino-3,6-dideoxy-D-glucose; dTDP-4-oxo-6-deoxy-D-allose; dTDP-4-oxo-2,6-dideoxy-L-mannose; dTDP-4-oxo-2,6-dideoxy-D-allose; dTDP-D-mycaminose; dTDP-3-amino-2,3,6-trideoxy-4-keto-D-glucose; dTDP-5-dimethyl-L-lyxose; dTDP-3-oxo-2,6-dideoxy-D-glucose; dTDP-2,6-dideoxy-D-kanosamine; dTDP-D-angolosamine; dTDP-4-oxo-2,3,6-trideoxy-D-glucose; dTDP-4-amino-2,3,4,6-tetradeoxy-D-glucose; dTDP-D-forosamine; dTDP-3-methyl-4-oxo-2,6-dideoxy-D-glucose; dTDP-3-amino-3,6-dideoxy-alpha-D-galactopyranose; dTDP-3-dimethylamino-3,6-dideoxy-alpha-D-galactopyranose; dTDP-3-dehydro-6-deoxy-alpha-D-galactopyranose; dTDP-3-acetamido-3,6-dideoxy-alpha-D-galactopyranose; dTDP-alpha-D-fucofuranose; dTDP-3-O-methyl-4-oxo-2,6-dideoxy-L-mannose; dTDP-3-N,N-dimethylamino-2,3,6-trideoxy-4-keto-D-glucose; dTDP-3-N,N-dimethylamino-4-oxo-2,3,6-trideoxy-L-allose; dTDP-4-hydroxyamino-4,6-dideoxy-alpha-D-glucose; dTDP-4-deoxy-4-thio-alpha-D-digitoxose; dTDP-3-O-methyl-beta-L-rhamnose; dTDP-4-oxo-alpha-D-xylose; dTDP-4-oxo-2-deoxy-alpha-D-pentos-2-ene; dTDP-4-oxo-2-deoxy-beta-L-xylose; dTDP-4-amino-2,4-dideoxy-beta-L-xylose; dTDP-4-methylamino-2,4-dideoxy-beta-L-xylose; dTDP-4-ethylamino-3-O-methyl-2,4-dideoxy-L-threo-pentopyranose; dTDP-3-methyl-4-oxo-alpha-D-ribopyranose; dTDP-madurosamine

The pathway described above: Polyketide sugar unit biosynthesis - Nostoc sp. CENA543
KEGG pathway noe00523
Class: Metabolism > Metabolism of terpenoids and polyketides

Modules complete in this genome:
* dTDP-L-Rha biosynthesis, Glc-1P => dTDP-L-Rha (M00793)

Related pathways:
* Novobiocin biosynthesis; Amino sugar and nucleotide sugar metabolism; Streptomycin biosynthesis
